MapMan bin: RNA processing > RNA surveillance > mRNA deadenylation-dependent decay
Species: Malus domestica
Database: MapMan bin assignment (PLAZA 5.0)
Identifier: 16.4.2
Parent bin: RNA processing > RNA surveillance
Child terms with annotated genes: RNA processing > RNA surveillance > mRNA deadenylation-dependent decay > mRNA deadenylation (23); RNA processing > RNA surveillance > mRNA deadenylation-dependent decay > mRNA decapping complex (10); RNA processing > RNA surveillance > mRNA deadenylation-dependent decay > exoribonuclease (XRN4) (2); RNA processing > RNA surveillance > mRNA deadenylation-dependent decay > XRN4-exoribonuclease cofactor (LARP1) (2); RNA processing > RNA surveillance > mRNA deadenylation-dependent decay > mRNA decay factor (PAT1) (4); RNA processing > RNA surveillance > mRNA deadenylation-dependent decay > mRNA helicase (DHH1/DDX6) (2); RNA processing > RNA surveillance > mRNA deadenylation-dependent decay > exoribonuclease (SOV) (2)

RNA processing > RNA surveillance > mRNA deadenylation-dependent decay > mRNA deadenylation (23):
MD02G1214300, MD03G1026800, MD03G1103300, MD03G1108000, MD03G1152000, MD03G1152100, MD04G1105000, MD06G1237800, MD07G1112500, MD07G1112800, MD08G1182500, MD11G1030900, MD11G1117100, MD11G1121300, MD11G1172400, MD12G1034100, MD12G1053300, MD12G1125800, MD13G1099600, MD14G1051700, MD14G1244600, MD15G1368200, MD15G1368500

RNA processing > RNA surveillance > mRNA deadenylation-dependent decay > mRNA decapping complex (10):
MD01G1108400, MD03G1039800, MD03G1149600, MD07G1174600, MD11G1041300, MD11G1168500, MD12G1031300, MD13G1048400, MD14G1031700, MD16G1049700

RNA processing > RNA surveillance > mRNA deadenylation-dependent decay > exoribonuclease (XRN4) (2):
MD12G1236200, MD04G1219200

RNA processing > RNA surveillance > mRNA deadenylation-dependent decay > XRN4-exoribonuclease cofactor (LARP1) (2):
MD00G1106400 MD11G1183000

RNA processing > RNA surveillance > mRNA deadenylation-dependent decay > mRNA decay factor (PAT1) (4):
MD17G1127200, MD05G1219500, MD09G1137000, MD10G1201900

RNA processing > RNA surveillance > mRNA deadenylation-dependent decay > mRNA helicase (DHH1/DDX6) (2):
MD01G1054200, MD07G1141100

RNA processing > RNA surveillance > mRNA deadenylation-dependent decay > exoribonuclease (SOV) (2):
MD08G1168200 MD15G1353600
